Pyridoxine 5'-phosphate biosynthesis in Singulisphaera acidiphila DSM 18658

Class: Cofactor biosynthesis. Proteins placed by automatic annotation (unreviewed entries).

Sub-pathway: pyridoxine 5'-phosphate from D-erythrose 4-phosphate
Step 5 of 5: pyridoxine 5'-phosphate synthase (EC 2.6.99.2). Genes: pdxJ (Sinac_5593, L0DKE5)
  3-amino-2-oxopropyl phosphate + 1-deoxy-D-xylulose 5-phosphate = pyridoxine 5'-phosphate + phosphate + 2 H2O + H(+) [RHEA:15265]
